Biotin metabolism in Bacteroides vulgatus PC510
Subsystem of AGORA2 Bacteroides vulgatus PC510, a genome-scale metabolic model of Bacteroides vulgatus PC510, version 2.01. It holds 17 reactions and 10 genes.

1. 8-amino-7-oxononanoate synthase (AOXSr), EC 2.3.1.47
   L-alanine + proton + Pimeloyl-CoA <-> 8-Amino-7-oxononanoate + Carbon dioxide + Coenzyme A  (cytosol)
   MetaNetX MNXR733

2. adenosylmethionine-8-amino-7-oxononanoate transaminase (AMAOTr), EC 2.6.1.62
   8-Amino-7-oxononanoate + S-Adenosyl-L-methionine <-> S-Adenosyl-4-methylthio-2-oxobutanoate + 7,8-Diaminononanoate  (cytosol)
   Genes: 702446.3.2158.peg
   MetaNetX MNXR700

3. dethiobiotin synthase (DBTS), EC 6.3.3.3
   ATP + Carbon dioxide + 7,8-Diaminononanoate -> ADP + Dethiobiotin + 3 proton + hydrogenphosphate  (cytosol)
   Genes: 702446.3.2162.peg
   MetaNetX MNXR1455

4. Biotin synthase (BTS4), EC 2.8.1.6
   S-Adenosyl-L-methionine + Dethiobiotin + Sulfur -> Biotin + 5-Deoxyadenosine + proton + L-methionine  (cytosol)
   Genes: 702446.3.2157.peg
   MetaNetX MNXR81823

5. Biotin-amide amidohydrolase (BAAH)
   Biotin amide + Water <-> Biotin + Ammonium  (cytosol)
   Genes: CUU_RS04390 or WP_005845483.1

6. biotin-carboxyl-carrier-protein:carbon-dioxide ligase (ADP-forming) (BTNCLi)
   Holocarboxylase (biotin covalent bound to Lys residue of apoC) + ATP + Bicarbonate -> ADP + Carboxybiotin-carboxyl-carrier protein + proton + hydrogenphosphate  (cytosol)
   Genes: unknown gene and (CUU_RS04490 or CUU_RS02115) and (CUU_RS02110 or CUU_RS04485) and unknown gene

7. Biotinidase (Biotin) (BTND1), EC 3.5.1.12
   Biocytin + Water -> Biotin + L-lysine  (cytosol)
   Genes: CUU_RS04390 or WP_005845483.1
   MetaNetX MNXR96331

8. Malonyl-CoA methyltransferase BioC (MALCOAMT), EC 2.1.1.197
   S-Adenosyl-L-methionine + Malonyl-CoA -> S-Adenosyl-L-homocysteine + Malonyl-CoA methyl ester  (cytosol)

9. Malonyl-CoA condensation catalyzed by FabH (MALCOACD)
   proton + Malonyl-[acyl-carrier protein] + Malonyl-CoA methyl ester -> 3-ketoglutaryl-ACP methyl ester + Carbon dioxide + Coenzyme A  (cytosol)

10. 3-ketoacyl-ACP-reductase (FabG) (3OAACPR1)
   3-ketoglutaryl-ACP methyl ester + proton + Nicotinamide adenine dinucleotide phosphate - reduced -> 3-hydroxyglutaryl-ACP methyl ester + Nicotinamide adenine dinucleotide phosphate  (cytosol)

11. 3-hydroxyacyl-ACP-dehydratase (FabZ) (3HACPR1)
   3-hydroxyglutaryl-ACP methyl ester -> Enoylglutaryl-ACP methyl ester + Water  (cytosol)

12. Enoyl-ACP-reductase (FabI) (EACPR1)
   Enoylglutaryl-ACP methyl ester + proton + Nicotinamide adenine dinucleotide phosphate - reduced -> Glutaryl-ACP methyl ester + Nicotinamide adenine dinucleotide phosphate  (cytosol)

13. Glutaryl-ACP condensation catalyzed by FabB or FabF (GACPCD)
   Glutaryl-ACP methyl ester + proton + Malonyl-[acyl-carrier protein] -> 3-ketopimeloyl-ACP methyl ester + acyl carrier protein + Carbon dioxide  (cytosol)

14. 3-ketoacyl-ACP-reductase (FabG) (3OAACPR2)
   3-ketopimeloyl-ACP methyl ester + proton + Nicotinamide adenine dinucleotide phosphate - reduced -> 3-hydroxypimeloyl-ACP methyl ester + Nicotinamide adenine dinucleotide phosphate  (cytosol)

15. 3-hydroxyacyl-ACP-dehydratase (FabZ) (3HACPR2)
   3-hydroxypimeloyl-ACP methyl ester -> Enoylpimeloyl-ACP methyl ester + Water  (cytosol)

16. Enoyl-ACP-reductase (FabI) (EACPR2)
   Enoylpimeloyl-ACP methyl ester + proton + Nicotinamide adenine dinucleotide phosphate - reduced -> Nicotinamide adenine dinucleotide phosphate + Pimeloyl-ACP methyl ester  (cytosol)

17. Cleavage of ester from pimeloyl-ACP methyl ester (BioH) (PMACPME), EC 3.1.1.85
   Water + Pimeloyl-ACP methyl ester -> proton + methanol + Pimeloyl-ACP  (cytosol)
   Genes: 702446.3.2160_7.peg

Genes: 702446.3.2158.peg, CUU_RS04390, WP_005845483.1, CUU_RS04490, CUU_RS02115, CUU_RS02110, CUU_RS04485, 702446.3.2157.peg, 702446.3.2162.peg, 702446.3.2160_7.peg